# Vascular smooth muscle contraction - Passer montanus (Eurasian tree sparrow)
KEGG pathway pmoa04270
Organism: Passer montanus (Eurasian tree sparrow) (Eukaryotes > Animals > Birds > Passeriformes)
Projected from a reference pathway through KEGG orthologs, so not all of it need apply to this organism.
Class: Organismal Systems > Circulatory system

Interactions and regulation (reference wiring, genes placed by orthology):
Calcium cation activates CALM2 group (CALM2, CALM1, CALML4, 120504464 [CALM]).
CALM2 group activates MYLK4 group (MYLK4, MYLK, MYLK2, MYLK3, 120498294 [MYLK]).
MYLK4 group activates MYL9 by phosphorylation.
AGT activates AGTR1.
AGTR1 activates GNA11/120511925 [GNAQ].
GNA11/120511925 [GNAQ] activates PLA2G12B group (PLA2G12B, PLA2G12A, PROCA1, PLA2G1B, PLA2G3, PLA2G4F, PLA2G4A, PLA2G6, 120499416 [PLA2G], 120499417 [PLA2G], 120506519 [PLA2G], 120513142 [PLA2G], 120500252 [PLA2G4], 120500283 [PLA2G4], 120500284 [PLA2G4], 120500285 [PLA2G4], 120500349 [PLA2G4], 120500350 [PLA2G4], 120500351 [PLA2G4], 120500369 [PLA2G4]) and PLCB2 group (PLCB2, PLCB1, PLCB4, 120505243 [PLCB]).
PLA2G12B group activates Arachidonate.
PLCB2 group activates D-myo-Inositol 1,4,5-trisphosphate and Diacylglycerol.
D-myo-Inositol 1,4,5-trisphosphate activates ITPR1/ITPR2/ITPR3.
Diacylglycerol activates PRKCA.
L-Noradrenaline activates ADRA1A/ADRA1B/ADRA1D.
ADRA1A/ADRA1B/ADRA1D activates GNA11/120511925 [GNAQ].
20-HETE inhibits KCNMA1 group (KCNMA1, KCNMB4, 120497676 [KCNMB1], 120504418 [KCNMB2]).
EDN1/EDN2/EDN3 activates EDNRA.
EDNRA activates GNA11/120511925 [GNAQ].
120509595 [AVP] activates AVPR1A/AVPR1B.
AVPR1A/AVPR1B activates GNA11/120511925 [GNAQ].
14,15-EET/11,12-EET/8,9-EET activates KCNMA1 group.

Genes:
ADRA1A (120497181): alpha-1A adrenergic receptor [K04135]
ADRA1B (120498689): alpha-1B adrenergic receptor [K04136]
ADRA1D (120509347): alpha-1D adrenergic receptor [K04137]
AGT (120501226): angiotensinogen [K09821]
AGTR1 (120508585): type-1 angiotensin II receptor [K04166]
EDN1 (120503587): endothelin-1 [K16366]
EDN2 (120511757): endothelin-2 [K16367]
EDN3 (120507113): endothelin-3 isoform X1 [K05227]
EDNRA (120500903): endothelin-1 receptor [K04197]
120509595: vasotocin-neurophysin VT-like [K05242]
AVPR1A (120499922): vasopressin V1a receptor [K04226]
AVPR1B (120497651): vasopressin V1b receptor [K04227]
120511925: guanine nucleotide-binding protein G(q) subunit alpha [K04634]
GNA11 (120498075): guanine nucleotide-binding protein subunit alpha-11 [K04635]
120499416: phospholipase A2, membrane associated-like isoform X1 [K01047; EC 3.1.1.4]
120499417: phospholipase A2, membrane associated-like [K01047; EC 3.1.1.4]
PLA2G12B (120501050): group XIIB secretory phospholipase A2-like protein [K01047; EC 3.1.1.4]
PLA2G12A (120502778): group XIIA secretory phospholipase A2 [K01047; EC 3.1.1.4]
120506519: phospholipase A2-like [K01047; EC 3.1.1.4]
PROCA1 (120507660): protein PROCA1 [K01047; EC 3.1.1.4]
PLA2G1B (120510339): phospholipase A2 [K01047; EC 3.1.1.4]
PLA2G3 (120510344): group 3 secretory phospholipase A2 [K01047; EC 3.1.1.4]
120513142: phospholipase A2-like isoform X1 [K01047; EC 3.1.1.4]
120500252: cytosolic phospholipase A2 beta-like isoform X1 [K16342; EC 3.1.1.4]
120500283: cytosolic phospholipase A2 epsilon-like [K16342; EC 3.1.1.4]
120500284: cytosolic phospholipase A2 epsilon-like [K16342; EC 3.1.1.4]
120500285: cytosolic phospholipase A2 epsilon-like [K16342; EC 3.1.1.4]
120500349: cytosolic phospholipase A2 epsilon-like [K16342; EC 3.1.1.4]
120500350: cytosolic phospholipase A2 epsilon-like [K16342; EC 3.1.1.4]
120500351: cytosolic phospholipase A2 epsilon-like [K16342; EC 3.1.1.4]
120500369: cytosolic phospholipase A2 epsilon-like [K16342; EC 3.1.1.4]
PLA2G4F (120500494): cytosolic phospholipase A2 zeta isoform X1 [K16342; EC 3.1.1.4]
PLA2G4A (120510490): cytosolic phospholipase A2 [K16342; EC 3.1.1.4]
PLA2G6 (120510023): 85/88 kDa calcium-independent phospholipase A2 isoform X1 [K16343; EC 3.1.1.4]
KCNMA1 (120510966): calcium-activated potassium channel subunit alpha-1 isoform X1 [K04936]
120497676: putative calcium-activated potassium channel subunit beta isoform X1 [K04937]
120504418: calcium-activated potassium channel subunit beta-2 isoform X1 [K04938]
KCNMB4 (120499785): calcium-activated potassium channel subunit beta-4 [K04941]
CACNA1C (120501729): voltage-dependent L-type calcium channel subunit alpha-1C isoform X1 [K04850]
CACNA1D (120514084): voltage-dependent L-type calcium channel subunit alpha-1D isoform X1 [K04851]
CACNA1F (120506954): voltage-dependent L-type calcium channel subunit alpha-1F [K04853]
CACNA1S (120503413): voltage-dependent L-type calcium channel subunit alpha-1S [K04857]
CALM2 (120496995): calmodulin-2 [K02183]
CALM1 (120503860): calmodulin-1 [K02183]
120504464: calmodulin, striated muscle [K02183]
CALML4 (120509003): calmodulin-like protein 4 isoform X1 [K02183]
MYLK4 (120497241): myosin light chain kinase family member 4 isoform X1 [K00907; EC 2.7.11.18]
120498294: myosin light chain kinase, smooth muscle-like [K00907; EC 2.7.11.18]
MYLK (120499105): myosin light chain kinase, smooth muscle isoform X1 [K00907; EC 2.7.11.18]
MYLK2 (120507140): myosin light chain kinase 2, skeletal/cardiac muscle isoform X1 [K00907; EC 2.7.11.18]
MYLK3 (120508049): myosin light chain kinase 3 isoform X1 [K00907; EC 2.7.11.18]
MYL9 (120497731): myosin regulatory light polypeptide 9 [K12755]
120497144: myosin-6-like [K10352]
MYH10 (120498254): myosin-10 [K10352]
120505666: myosin-1B-like [K10352]
MYH9 (120510010): myosin-9 [K10352]
MYH11 (120512884): myosin-11 isoform X1 [K10352]
PLCB2 (120500956): 1-phosphatidylinositol 4,5-bisphosphate phosphodiesterase beta-2 isoform X1 [K05858; EC 3.1.4.11]
120505243: 1-phosphatidylinositol 4,5-bisphosphate phosphodiesterase beta-3-like [K05858; EC 3.1.4.11]
PLCB1 (120505902): 1-phosphatidylinositol 4,5-bisphosphate phosphodiesterase beta-1 isoform X1 [K05858; EC 3.1.4.11]
PLCB4 (120505967): 1-phosphatidylinositol 4,5-bisphosphate phosphodiesterase beta-4 isoform X1 [K05858; EC 3.1.4.11]
ITPR1 (120513991): inositol 1,4,5-trisphosphate receptor type 1 isoform X1 [K04958]
ITPR2 (120501588): inositol 1,4,5-trisphosphate receptor type 2 isoform X1 [K04959]
ITPR3 (120495874): inositol 1,4,5-trisphosphate receptor type 3 [K04960]
PRKCA (120505424): protein kinase [K02677; EC 2.7.11.13]
